A KEGG organism pathway
Organism: Mycobacterium sp. MCS (Prokaryotes > Bacteria > Actinomycetota > Mycobacterium)
Derived from the reference map by orthology, which does not show that the pathway is active here.

[Reaction sequence 1 (genes listed for only part of it)]
(1) Catechol => cis,cis-Muconate. Catechol + Oxygen <=> cis,cis-Muconate (R00817, EC 1.13.11.1). Catalysed by catechol 1,2-dioxygenase: Mmcs_1376.
(2) cis,cis-Muconate <=> (S)-5-Oxo-2,5-dihydrofuran-2-acetate. Reaction R06989. No gene is listed for this step.
(3) (S)-5-Oxo-2,5-dihydrofuran-2-acetate <=> 2-Oxo-2,3-dihydrofuran-5-acetate (R06990, EC 5.3.3.4). Catalysed by muconolactone D-isomerase: Mmcs_1377.
(4) 2-Oxo-2,3-dihydrofuran-5-acetate => 3-Oxoadipate. 2-Oxo-2,3-dihydrofuran-5-acetate + H2O <=> 3-Oxoadipate (R02991, EC 3.1.1.24). Catalysed by 3-oxoadipate enol-lactonase: Mmcs_1367, Mmcs_1449; 3-oxoadipate enol-lactonase / 4-carboxymuconolactone decarboxylase: Mmcs_1701.

[Further reactions]
- 2-Hydroxycyclohexane-1-carbonyl-CoA => 2-Oxocyclohexane-1-carbonyl-CoA. 2-Hydroxycyclohexane-1-carbonyl-CoA + NAD+ <=> 2-Oxocyclohexane-1-carbonyl-CoA + NADH + H+ (R05582, EC 1.1.1.-). Catalysed by 2-hydroxycyclohexanecarboxyl-CoA dehydrogenase: Mmcs_2254, Mmcs_3677, Mmcs_3711, Mmcs_4937, Mmcs_5285.
- Cyclohexane-1-carboxylate => trans-4-Hydroxycyclohexanecarboxylate. Cyclohexane-1-carboxylate + 2 Reduced ferredoxin + Oxygen + 2 H+ <=> trans-4-Hydroxycyclohexanecarboxylate + 2 Oxidized ferredoxin + H2O (R13327, EC 1.14.15.40). Catalysed by 3-phenylpropionate/trans-cinnamate dioxygenase ferredoxin reductase component: Mmcs_0905, Mmcs_3219; ferredoxin, 2Fe-2S: Mmcs_3217.
- 2-Hydroxy-2,4-pentadienoate => 4-Hydroxy-2-oxopentanoate. 2-Hydroxy-2,4-pentadienoate + H2O <=> 4-Hydroxy-2-oxopentanoate (R02601, EC 4.2.1.80). Catalysed by 2-keto-4-pentenoate hydratase: Mmcs_4661, Mmcs_5436.
- 4-Hydroxy-2-oxopentanoate => Acetaldehyde + Pyruvate. Acetaldehyde + Pyruvate <=> 4-Hydroxy-2-oxopentanoate (R00750, EC 4.1.3.39). Catalysed by 4-hydroxy 2-oxovalerate aldolase: Mmcs_4659, Mmcs_5438.
- Acetaldehyde <=> Acetyl-CoA. Acetaldehyde + CoA + NAD+ <=> Acetyl-CoA + NADH + H+ (R00228, EC 1.2.1.10). Catalysed by acetaldehyde dehydrogenase: Mmcs_4660, Mmcs_5437.
- 3-Oxoadipate => 3-Oxoadipyl-CoA. Succinyl-CoA + 3-Oxoadipate <=> Succinate + 3-Oxoadipyl-CoA (R02990, EC 2.8.3.6). Catalysed by 3-oxoadipate CoA-transferase, alpha subunit: Mmcs_1702; 3-oxoadipate CoA-transferase, beta subunit: Mmcs_1703.
- 3-Oxoadipyl-CoA => Succinyl-CoA + Acetyl-CoA. Succinyl-CoA + Acetyl-CoA <=> CoA + 3-Oxoadipyl-CoA (R00829, EC 2.3.1.16). Catalysed by acetyl-CoA acyltransferase: Mmcs_1769, Mmcs_2317, Mmcs_3741, Mmcs_3796, Mmcs_4080, Mmcs_4174, Mmcs_4678, Mmcs_4690.
- 3,4-Dihydroxybenzoate => 3-Carboxy-cis,cis-muconate. 3,4-Dihydroxybenzoate + Oxygen <=> 3-Carboxy-cis,cis-muconate (R01631, EC 1.13.11.3). Catalysed by protocatechuate 3,4-dioxygenase, alpha subunit: Mmcs_1649, Mmcs_1699; protocatechuate 3,4-dioxygenase, beta subunit: Mmcs_1698.
- 3-Carboxy-cis,cis-muconate => 2-Carboxy-2,5-dihydro-5-oxofuran-2-acetate. 2-Carboxy-2,5-dihydro-5-oxofuran-2-acetate <=> 3-Carboxy-cis,cis-muconate (R03307, EC 5.5.1.2). Catalysed by 3-carboxy-cis,cis-muconate cycloisomerase: Mmcs_1700.
- 2-Carboxy-2,5-dihydro-5-oxofuran-2-acetate <=> 2-Oxo-2,3-dihydrofuran-5-acetate. 2-Carboxy-2,5-dihydro-5-oxofuran-2-acetate <=> 2-Oxo-2,3-dihydrofuran-5-acetate + CO2 (R03470, EC 4.1.1.44). Catalysed by 4-carboxymuconolactone decarboxylase: Mmcs_0333, Mmcs_2587, Mmcs_4575, Mmcs_4793, Mmcs_5137; 3-oxoadipate enol-lactonase / 4-carboxymuconolactone decarboxylase: Mmcs_1701.
- Pimeloyl-CoA => 6-Carboxyhex-2-enoyl-CoA. Pimeloyl-CoA + NAD+ <=> 6-Carboxyhex-2-enoyl-CoA + NADH + H+ (R05311, EC 1.3.1.62). Catalysed by pimeloyl-CoA dehydrogenase large subunit: Mmcs_5118; pimeloyl-CoA dehydrogenase small subunit: Mmcs_1742.
- 3-Hydroxypimeloyl-CoA => 3-Oxopimeloyl-CoA. 3-Hydroxypimeloyl-CoA + NAD+ <=> 3-Oxopimeloyl-CoA + NADH + H+ (R05305, EC 1.1.1.35). Catalysed by 3-hydroxyacyl-CoA dehydrogenase / enoyl-CoA hydratase / 3-hydroxybutyryl-CoA epimerase: Mmcs_1516, Mmcs_4492.
- 3-Oxopimeloyl-CoA => Glutaryl-CoA. 3-Oxopimeloyl-CoA + CoA <=> Glutaryl-CoA + Acetyl-CoA (R05586, EC 2.3.1.16). Catalysed by acetyl-CoA acyltransferase: Mmcs_1769, Mmcs_2317, Mmcs_3741, Mmcs_3796, Mmcs_4080, Mmcs_4174, Mmcs_4678, Mmcs_4690.
- Glutaryl-CoA => Crotonoyl-CoA. Glutaryl-CoA + Electron-transferring flavoprotein <=> Crotonoyl-CoA + Reduced electron-transferring flavoprotein + CO2 (R02488, EC 1.3.8.6). Catalysed by glutaryl-CoA dehydrogenase: Mmcs_4147.
- Crotonoyl-CoA => (S)-3-Hydroxybutanoyl-CoA. (S)-3-Hydroxybutanoyl-CoA <=> Crotonoyl-CoA + H2O (R03026, EC 4.2.1.17). Catalysed by enoyl-CoA hydratase: Mmcs_1858, Mmcs_2445, Mmcs_3623, Mmcs_4156; 3-hydroxyacyl-CoA dehydrogenase / enoyl-CoA hydratase / 3-hydroxybutyryl-CoA epimerase: Mmcs_1516, Mmcs_4492.
- (S)-3-Hydroxybutanoyl-CoA => Acetoacetyl-CoA. (S)-3-Hydroxybutanoyl-CoA + NADP+ <=> Acetoacetyl-CoA + NADPH + H+ (R01976, EC 1.1.1.157). Catalysed by 3-hydroxybutyryl-CoA dehydrogenase: Mmcs_0637.
- Acetoacetyl-CoA => Acetyl-CoA. 2 Acetyl-CoA <=> CoA + Acetoacetyl-CoA (R00238, EC 2.3.1.16, 2.3.1.9). Catalysed by acetyl-CoA C-acetyltransferase: Mmcs_0241, Mmcs_1517, Mmcs_1758, Mmcs_1769, Mmcs_1779, Mmcs_2792, Mmcs_3099, Mmcs_3224, Mmcs_3796, Mmcs_3864, Mmcs_4152, Mmcs_4325, Mmcs_4493, Mmcs_4636, Mmcs_4678, Mmcs_4690; acetyl-CoA acyltransferase: Mmcs_1769, Mmcs_2317, Mmcs_3741, Mmcs_3796, Mmcs_4080, Mmcs_4174, Mmcs_4678, Mmcs_4690.
- Benzoate => (1R,6S)-1,6-Dihydroxycyclohexa-2,4-diene-1-carboxylate. Benzoate + NADH + H+ + Oxygen <=> (1R,6S)-1,6-Dihydroxycyclohexa-2,4-diene-1-carboxylate + NAD+ (R05621, EC 1.14.12.10). Catalysed by benzoate/toluate 1,2-dioxygenase subunit alpha: Mmcs_1373; benzoate/toluate 1,2-dioxygenase subunit beta: Mmcs_1372; benzoate/toluate 1,2-dioxygenase reductase component: Mmcs_1371.
- Benzoate => (1R,6S)-1,6-Dihydroxycyclohexa-2,4-diene-1-carboxylate. Benzoate + NADPH + H+ + Oxygen <=> (1R,6S)-1,6-Dihydroxycyclohexa-2,4-diene-1-carboxylate + NADP+ (R05622, EC 1.14.12.10). Catalysed by benzoate/toluate 1,2-dioxygenase subunit alpha: Mmcs_1373; benzoate/toluate 1,2-dioxygenase subunit beta: Mmcs_1372; benzoate/toluate 1,2-dioxygenase reductase component: Mmcs_1371.

[Compounds on the reference map, across all species]
Pyruvate; Acetyl-CoA; Oxaloacetate; Acetaldehyde; Catechol; Succinyl-CoA; Phenol; 4-Hydroxybenzoate; Benzoate; 2,3-Dihydroxybenzoate; 3,4-Dihydroxybenzoate; Acetoacetyl-CoA; Benzoyl-CoA; Glutaryl-CoA; Hydroquinone; 3-Hydroxybenzoate; 2-Hydroxy-2,4-pentadienoate; 2,5-Dihydroxybenzoate; 2-Hydroxymuconate semialdehyde; 3-Oxoadipate; Crotonoyl-CoA; Pimeloyl-CoA; (S)-3-Hydroxybutanoyl-CoA; 3-Carboxy-cis,cis-muconate; 2-Carboxy-2,5-dihydro-5-oxofuran-2-acetate; Benzene; Resorcinol; 2-Maleylacetate; 3-Oxoadipyl-CoA; Glutaconyl-1-CoA; cis,cis-Muconate; 2-Hydroxymuconate; 4-Methoxybenzoate; Benzene-1,2,4-triol; 4-Hydroxybenzoyl-CoA; gamma-Oxalocrotonate; 2-Oxo-2,3-dihydrofuran-5-acetate; 4-Hydroxy-2-oxopentanoate; 2-Pyrone-4,6-dicarboxylate; 3-Hydroxy-cis,cis-muconate; 4-Oxocyclohexanecarboxylate; cis-1,2-Dihydrobenzene-1,2-diol; 4-Carboxy-4-hydroxy-2-oxoadipate; (1E,3E)-4-Hydroxybuta-1,3-diene-1,2,4-tricarboxylate; trans-4-Hydroxycyclohexanecarboxylate; (1E)-4-Oxobut-1-ene-1,2,4-tricarboxylate; 3-Carboxy-2-hydroxymuconate semialdehyde; 4-Carboxy-2-hydroxymuconate semialdehyde; 3-Carboxy-2,5-dihydro-5-oxofuran-2-acetate; 2-Hydroxy-2-hydropyrone-4,6-dicarboxylate; Parapyruvate; 4-Methylene-2-oxoglutarate; (1R,6S)-1,6-Dihydroxycyclohexa-2,4-diene-1-carboxylate; Cyclohexa-1,5-diene-1-carbonyl-CoA; 2-Aminobenzenesulfonate; 3-Sulfocatechol; 3-Hydroxypimeloyl-CoA; 3-Oxopimeloyl-CoA; 6-Carboxyhex-2-enoyl-CoA; 6-Hydroxycyclohex-1-ene-1-carbonyl-CoA; Cyclohexa-2,5-diene-1-carbonyl-CoA; Cyclohexa-1,4-diene-1-carbonyl-CoA; Cyclohex-1-ene-1-carbonyl-CoA; 2-Hydroxycyclohexane-1-carbonyl-CoA; 2-Oxocyclohexane-1-carbonyl-CoA; 6-Oxocyclohex-1-ene-1-carbonyl-CoA; Cyclohexane-1-carboxylate; Cyclohexane-1-carbonyl-CoA; 5-Carboxy-2-pentenoyl-CoA; (S)-5-Oxo-2,5-dihydrofuran-2-acetate; 3,4-Didehydroadipyl-CoA; 3,4-Didehydroadipyl-CoA semialdehyde; 2,3-Epoxy-2,3-dihydrobenzoyl-CoA; 2,6-Dihydroxybenzoate; cis-4-Hydroxycyclohexane-1-carboxylate; 4-Oxocyclohex-2-ene-1-carboxylate; 4-Oxocyclohex-2,5-dienecarboxylate

Name of this pathway: Benzoate degradation - Mycobacterium sp. MCS
KEGG pathway mmc00362
Class: Metabolism > Xenobiotics biodegradation and metabolism

[Related pathways]
- Glycolysis / Gluconeogenesis; Citrate cycle (TCA cycle); Tyrosine metabolism; Phenylalanine metabolism; Chlorocyclohexane and chlorobenzene degradation; Aminobenzoate degradation; Folate biosynthesis
